One subsystem of Gut microbiome atlas model msp_1229, a genome-scale metabolic model of Bacteroides ilei (metagenomic species pangenome msp_1229): 3 reactions.
The model file names no subsystems; reactions are grouped by the subsystem or pathway that their identifiers have in BiGG, VMH, KEGG or MetaCyc, so a group may be only a fragment of its pathway.

1. rxn07679, EC 4.2.1.17, 4.2.1.74
   H2O + trans-2-Enoyl-OPC8-CoA => 3-Hydroxy-OPC8-CoA  (cytosol)

2. rxn07683, EC 4.2.1.17, 4.2.1.74
   H2O + trans-2-Enoyl-OPC6-CoA => 3-Hydroxy-OPC6-CoA  (cytosol)

3. rxn07687, EC 4.2.1.17, 4.2.1.74
   H2O + trans-2-Enoyl-OPC4-CoA => 3-Hydroxy-OPC4-CoA  (cytosol)

Subsystem: alpha-Linolenic acid metabolism